A KEGG organism pathway
Organism: Acinetobacter radioresistens (Prokaryotes > Bacteria > other Gammaproteobacteria > Acinetobacter)
The steps and any description are KEGG's general ones. This genome's genes are matched to them by orthology.

Reaction sequence 1:
1. L-Glutamate => L-Glutamyl-tRNA(Glu). tRNA(Glu) + L-Glutamate + ATP <=> L-Glutamyl-tRNA(Glu) + Diphosphate + AMP (R05578, EC 6.1.1.17). Catalysed by glutamyl-tRNA synthetase: DOM24_13300.
2. L-Glutamyl-tRNA(Glu) => (S)-4-Amino-5-oxopentanoate. L-Glutamyl-tRNA(Glu) + NADPH + H+ <=> (S)-4-Amino-5-oxopentanoate + tRNA(Glu) + NADP+ (R04109, EC 1.2.1.70). Catalysed by glutamyl-tRNA reductase: DOM24_03390.
3. (S)-4-Amino-5-oxopentanoate => 5-Aminolevulinate. 5-Aminolevulinate <=> (S)-4-Amino-5-oxopentanoate (R02272, EC 5.4.3.8). Catalysed by glutamate-1-semialdehyde 2,1-aminomutase: hemL (DOM24_04300).
4. 5-Aminolevulinate => Porphobilinogen. 2 5-Aminolevulinate <=> Porphobilinogen + 2 H2O (R00036, EC 4.2.1.24). Catalysed by porphobilinogen synthase: DOM24_11065.
5. Porphobilinogen => Hydroxymethylbilane. 4 Porphobilinogen + H2O <=> Hydroxymethylbilane + 4 Ammonia (R00084, EC 2.5.1.61). Catalysed by hydroxymethylbilane synthase: DOM24_00905.
6. Hydroxymethylbilane => Uroporphyrinogen III. Hydroxymethylbilane <=> Uroporphyrinogen III + H2O (R03165, EC 4.2.1.75). Catalysed by uroporphyrinogen-III synthase: DOM24_00910.
7. Uroporphyrinogen III => Coproporphyrinogen III. Uroporphyrinogen III <=> Coproporphyrinogen III + 4 CO2 (R03197, EC 4.1.1.37). Catalysed by uroporphyrinogen decarboxylase: DOM24_04065.
8. Coproporphyrinogen III => Protoporphyrinogen IX. Coproporphyrinogen III + Oxygen <=> Protoporphyrinogen IX + 2 CO2 + 2 H2O (R03220, EC 1.3.3.3). Catalysed by coproporphyrinogen III oxidase: DOM24_12865.
9. Protoporphyrinogen IX => Protoporphyrin. Protoporphyrinogen IX + 3 Acceptor <=> Protoporphyrin + 3 Reduced acceptor (R12605, EC 1.3.99.-). Catalysed by protoporphyrinogen IX oxidase: hemJ (DOM24_11255).
10. Protoporphyrin => Heme. Protoporphyrin + Fe2+ <=> Heme + 2 H+ (R00310, EC 4.98.1.1). Catalysed by protoporphyrin/coproporphyrin ferrochelatase: DOM24_01440.

Reaction sequence 2:
1. L-Glutamyl-tRNA(Glu) => (S)-4-Amino-5-oxopentanoate. Reaction R04109 (DOM24_03390), as in step 2 of reaction sequence 1.
2. (S)-4-Amino-5-oxopentanoate => 5-Aminolevulinate. Reaction R02272 (hemL), as in step 3 of reaction sequence 1.
3. 5-Aminolevulinate => Porphobilinogen. Reaction R00036 (DOM24_11065), as in step 4 of reaction sequence 1.
4. Porphobilinogen => Hydroxymethylbilane. Reaction R00084 (DOM24_00905), as in step 5 of reaction sequence 1.
5. Hydroxymethylbilane => Uroporphyrinogen III. Reaction R03165 (DOM24_00910), as in step 6 of reaction sequence 1.
6. Uroporphyrinogen III => Precorrin 2. 2 S-Adenosyl-L-methionine + Uroporphyrinogen III <=> 2 S-Adenosyl-L-homocysteine + Precorrin 2 (R03194, EC 2.1.1.107). Catalysed by uroporphyrin-III C-methyltransferase / precorrin-2 dehydrogenase / sirohydrochlorin ferrochelatase: cobA (DOM24_03260).
7. Precorrin 2 => Sirohydrochlorin. Precorrin 2 + NAD+ <=> Sirohydrochlorin + NADH + H+ (R03947, EC 1.3.1.76). Catalysed by uroporphyrin-III C-methyltransferase / precorrin-2 dehydrogenase / sirohydrochlorin ferrochelatase: cobA.
8. Sirohydrochlorin => Siroheme. Siroheme + 2 H+ <=> Fe2+ + Sirohydrochlorin (R02864, EC 4.99.1.4). Catalysed by uroporphyrin-III C-methyltransferase / precorrin-2 dehydrogenase / sirohydrochlorin ferrochelatase: cobA.

Reaction sequence 3 (genes listed for only part of it):
1. Cob(II)yrinate a,c diamide => Adenosyl cobyrinate a,c diamide. 2 ATP + 2 Cob(II)yrinate a,c diamide + [Reduced NADPH---hemoprotein reductase] <=> 2 Triphosphate + 2 Adenosyl cobyrinate a,c diamide + [Oxidized NADPH---hemoprotein reductase] (R12184, EC 2.5.1.17). Catalysed by cob(I)alamin adenosyltransferase: DOM24_12235.
2. Adenosyl cobyrinate a,c diamide => Adenosyl cobyrinate hexaamide. Reaction R05225. No gene is listed for this step.
3. Adenosyl cobyrinate hexaamide => Adenosyl cobinamide. Reaction R07302. No gene is listed for this step.
4. Adenosyl cobinamide => Adenosyl cobinamide phosphate. Adenosyl cobinamide + ATP <=> Adenosyl cobinamide phosphate + ADP (R05221, EC 2.7.1.156). Catalysed by adenosylcobinamide kinase / adenosylcobinamide-phosphate guanylyltransferase: DOM24_07075. Alternatively: Adenosyl cobinamide + GTP <=> Adenosyl cobinamide phosphate + GDP (R06558, EC 2.7.1.156). Catalysed by adenosylcobinamide kinase / adenosylcobinamide-phosphate guanylyltransferase: DOM24_07075.
5. Adenosyl cobinamide phosphate => Adenosine-GDP-cobinamide. Adenosyl cobinamide phosphate + GTP <=> Adenosine-GDP-cobinamide + Diphosphate (R05222, EC 2.7.7.62). Catalysed by adenosylcobinamide kinase / adenosylcobinamide-phosphate guanylyltransferase: DOM24_07075.
6. New starting compound: Dimethylbenzimidazole => N1-(5-Phospho-alpha-D-ribosyl)-5,6-dimethylbenzimidazole. Nicotinate D-ribonucleotide + Dimethylbenzimidazole <=> Nicotinate + N1-(5-Phospho-alpha-D-ribosyl)-5,6-dimethylbenzimidazole + H+ (R04148, EC 2.4.2.21). Catalysed by nicotinate-nucleotide--dimethylbenzimidazole phosphoribosyltransferase: cobT (DOM24_07070).
7. N1-(5-Phospho-alpha-D-ribosyl)-5,6-dimethylbenzimidazole => alpha-Ribazole. N1-(5-Phospho-alpha-D-ribosyl)-5,6-dimethylbenzimidazole + H2O <=> alpha-Ribazole + Orthophosphate (R04594, EC 3.1.3.73). Catalysed by alpha-ribazole phosphatase: DOM24_07065.
8. Adenosine-GDP-cobinamide + alpha-Ribazole => Cobamide coenzyme. Cobamide coenzyme + GMP <=> Adenosine-GDP-cobinamide + alpha-Ribazole (R05223, EC 2.7.8.26). Catalysed by adenosylcobinamide-GDP ribazoletransferase: DOM24_07060.

Further reactions:
* Coproporphyrin III => Fe-coproporphyrin III. Fe-coproporphyrin III + 2 H+ <=> Coproporphyrin III + Fe2+ (R11329, EC 4.99.1.9). Catalysed by protoporphyrin/coproporphyrin ferrochelatase: DOM24_01440.
* Cob(I)yrinate a,c diamide => Adenosyl cobyrinate a,c diamide. Cob(I)yrinate a,c diamide + ATP <=> Adenosyl cobyrinate a,c diamide + Triphosphate (R05220, EC 2.5.1.17). Catalysed by cob(I)alamin adenosyltransferase: DOM24_12235.
* Uroporphyrinogen I => Coproporphyrinogen I. Uroporphyrinogen I <=> Coproporphyrinogen I + 4 CO2 (R04972, EC 4.1.1.37). Catalysed by uroporphyrinogen decarboxylase: DOM24_04065.
* Fe2+ => Fe3+. Oxygen + 4 Fe2+ + 4 H+ <=> 4 Fe3+ + 2 H2O (R00078, EC 1.16.3.1). Catalysed by bacterioferritin: bfr (DOM24_11355), bfr (DOM24_13130).
* Heme => Heme O. Heme + H2O + trans,trans-Farnesyl diphosphate <=> Heme O + Diphosphate (R07411, EC 2.5.1.141). Catalysed by heme o synthase: DOM24_04980.
* Cob(I)alamin => Cobamide coenzyme. ATP + Cob(I)alamin <=> Triphosphate + Cobamide coenzyme (R01492, EC 2.5.1.17). Catalysed by cob(I)alamin adenosyltransferase: DOM24_12235.
* Cobinamide => Adenosyl cobinamide. ATP + Cobinamide <=> Triphosphate + Adenosyl cobinamide (R07268, EC 2.5.1.17). Catalysed by cob(I)alamin adenosyltransferase: DOM24_12235.

Compounds on the reference map, across all species:
L-Glutamate; Heme; Glycine; L-Threonine; Cobamide coenzyme; 5-Aminolevulinate; Bilirubin; Biliverdin; Cytochrome c; Cob(II)alamin; Siroheme; Cob(I)alamin; Porphobilinogen; Aquacob(III)alamin; Hydroxymethylbilane; Uroporphyrinogen III; Protoporphyrinogen IX; Hemoglobin; Chlorophyllide; Protoporphyrin; Precorrin 2; Uroporphyrin III; 4,5-Dioxopentanoate; Cyanocobalamin; Protochlorophyllide; L-Glutamyl-tRNA(Glu); Transferrin[Fe(II)]2; Dimethylbenzimidazole; Transferrin[Fe(III)]2; (R)-1-Aminopropan-2-ol; Coproporphyrinogen III; Aminoimidazole ribotide; Magnesium protoporphyrin; (S)-4-Amino-5-oxopentanoate; D-1-Aminopropan-2-ol O-phosphate; Magnesium protoporphyrin monomethyl ester; N1-(5-Phospho-alpha-D-ribosyl)-5,6-dimethylbenzimidazole; Chlorophyll a; Chlorophyll b; Uroporphyrinogen I; Uroporphyrin I; Coproporphyrinogen I; Coproporphyrin I; Coproporphyrin III; Precorrin 3A; Cobyrinate; Cobinamide; alpha-Ribazole; Coenzyme F430; Sirohydrochlorin; Apoferritin; Apotransferrin; Oxyhemoglobin; Myoglobin; Cytochrome a; Catalase; Peroxidase; (3Z)-Phycocyanobilin; Bilirubin beta-diglucuronide; L-Urobilinogen; I-Urobilinogen; D-Urobilinogen; L-Urobilin; Urobilin; D-Urobilin; Pheophytin a; Bacteriopheophytin; (3Z)-Phycoerythrobilin; (3Z)-Phytochromobilin; Precorrin 6Y; Precorrin 6X; Hydrogenobyrinate; Precorrin 3B; Precorrin 4; Precorrin 8X; Precorrin 5; Hydrogenobyrinate a,c diamide; Cob(II)yrinate a,c diamide; Cob(I)yrinate a,c diamide; Adenosyl cobyrinate a,c diamide; Adenosyl cobyrinate hexaamide; Adenosyl cobinamide; Adenosyl cobinamide phosphate; Adenosine-GDP-cobinamide; Bacteriochlorophyll a; Bacteriochlorophyll b; Cobalt-sirohydrochlorin; Cobalt-precorrin 4; Cobalt-precorrin 6; Cobalt-dihydro-precorrin 6; Cobalt-precorrin 8; 15,16-Dihydrobiliverdin; 13(1)-Hydroxy-magnesium-protoporphyrin IX 13-monomethyl ester; 13(1)-Oxo-magnesium-protoporphyrin IX 13-monomethyl ester; Divinylprotochlorophyllide; Divinyl chlorophyllide a; Divinylchlorophyll a; Zn-Bacteriochlorophyll a; L-Threonine O-3-phosphate; Fe2+; Fe3+; Heme A; Heme O; Cobalt-precorrin 5A; Cobalt-precorrin 5B; Cobalt-precorrin 7; 7(1)-Hydroxychlorophyllide a; Chlorophyllide b; Cobalt-factor III; Pheophorbide a; Red chlorophyll catabolite; Pyropheophorbide a; Primary fluorescent chlorophyll catabolite; 7(1)-Hydroxychlorophyll a; 3-Vinylbacteriochlorophyllide a; 3-Hydroxyethylbacteriochlorophyllide a; 3-Hydroxyethylchlorophyllide a; Bacteriochlorophyllide a; Bacteriochlorophyllide b; 8-Ethyl-12-methyl-3-vinylbacteriochlorophyllide d; Bacteriochlorophyllide d; Bacteriochlorophyllide c; Bacteriochlorophyll d; Bacteriochlorophyll c; Ferritin; 5-Oxo-delta-bilirubin; Geranylgeranyl bacteriochlorophyllide a; Fe-coproporphyrin III; 8,12-Diethyl-3-vinylbacteriochlorophyllide d; 12-Ethyl-8-propyl-3-vinylbacteriochlorophyllide d; 12-Ethyl-8-isobutyl-3-vinylbacteriochlorophyllide d; 8-Ethyl-12-methylbacteriochlorophyllide d; 8,12-Diethylbacteriochlorophyllide d; 12-Ethyl-8-propylbacteriochlorophyllide d; 12-Ethyl-8-isobutylbacteriochlorophyllide d; Geranylgeranyl bacteriochlorophyllide b; Nickel-sirohydrochlorin; Nickel-sirohydrochlorin a,c-diamide; 15,17(3)-Seco-F430-17(3)-acid; Bacteriochlorophyllide e; Biliverdin-IX-delta; Biliverdin-IX-beta; 5-Hydroxybenzimidazole; 12,18-Didecarboxysiroheme; Dihydro-heme d1; Heme d1; 5-Methoxybenzimidazole; 5-Methoxy-6-methylbenzimidazole

This pathway is Porphyrin metabolism - Acinetobacter radioresistens.
KEGG pathway arj00860
Class: Metabolism > Metabolism of cofactors and vitamins

Porphyrins are a group of chemical compounds with the backbone ring structure consisting of four linked pyrrole units. Metal complexes of porphyrins, as well as those of corrinoids with the one-carbon shorter ring structure, play important biological roles. They include iron-containing heme, magnesium-containing chlorophyll, nickel-containing coenzyme F430 and cobalt-containing cobamide (such as vitamin B12 coenzyme) as shown in this map.

Modules complete in this genome:
* Heme biosynthesis, plants and bacteria, glutamate => heme (M00121)
* Siroheme biosynthesis, glutamyl-tRNA => siroheme (M00846)

Related pathways:
* Purine metabolism; Alanine, aspartate and glutamate metabolism; Glycine, serine and threonine metabolism; Riboflavin metabolism
